Pathway: Kaposi sarcoma-associated herpesvirus infection - Pongo abelii (Sumatran orangutan)
KEGG pathway pon05167
Organism: Pongo abelii (Sumatran orangutan) (Eukaryotes > Animals > Mammals > Primates)
Projected from a reference pathway through KEGG orthologs, so not all of it need apply to this organism.
Class: Human Diseases > Infectious disease: viral

Interactions and regulation (reference wiring, genes placed by orthology)
  TLR3 activates TICAM1.
  TICAM1 activates TRAF3.
  TRAF3 activates the complex of TBK1 + IKBKE.
  The complex of TBK1 + IKBKE activates IRF7 and IRF3 by phosphorylation.
  IRF7 indirectly activates IRF7 and the complex of IRF7 + IRF3.
  IRF7 induces expression of IFNA8 group (IFNA8, IFNA2, IFNA6, IFNA21, 100432153 [IFNA], 100433301 [IFNA], 100434796 [IFNA], 100435169 [IFNA], 100437034 [IFNA], 100438149 [IFNA], 100438871 [IFNA], 100443523 [IFNA], 100445711 [IFNA], 100459543 [IFNA], 112134962 [IFNA], 134759750 [IFNA]).
  The complex of IRF7 + IRF3 activates CREBBP/EP300.
  CREBBP/EP300 induces expression of IFNB1.
  IRF3 indirectly activates IRF3.
  IRF3 activates CREBBP/EP300.
  IFNB1 group (IFNB1, IFNA8, IFNA2, IFNA6, IFNA21, 100432153 [IFNA], 100433301 [IFNA], 100434796 [IFNA], 100435169 [IFNA], 100437034 [IFNA], 100438149 [IFNA], 100438871 [IFNA], 100443523 [IFNA], 100445711 [IFNA], 100459543 [IFNA], 112134962 [IFNA], 134759750 [IFNA]) activates IFNAR1/IFNAR2.
  IFNAR1/IFNAR2 activates JAK1 and TYK2.
  JAK1 activates the complex of STAT2 + STAT1.
  The complex of STAT2 + STAT1 binds IRF9.
  IRF9 induces expression of IRF7 and EIF2AK2.
  TYK2 activates the complex of STAT2 + STAT1.
  FADD activates CASP8.
  CASP8 activates BID.
  BID activates BAX and BAK1/100460189 [BAK].
  BAK1/100460189 [BAK] indirectly activates CYCS group (CYCS, 100445149 [CYC], 100446348 [CYC], 100462404 [CYC], 112128551 [CYC], 112128606 [CYC], 112128607 [CYC], 112130824 [CYC], 112132396 [CYC], 112133797 [CYC], 112134371 [CYC], 112134675 [CYC], 112134685 [CYC], 112134960 [CYC], 112135506 [CYC], 134759925 [CYC]).
  CYCS group indirectly activates BAX.
  CYCS group activates CASP9.
  CASP9 activates CASP3.
  MAPK12 group (MAPK12, MAPK11, MAPK14, MAPK13) binds MAP2K6 and MAPKAPK2.
  MAPKAPK2 inhibits ZFP36 by phosphorylation.
  ZFP36 indirectly activates IL6 and CSF2.
  MAP2K6 binds MAPKAPK2.
  MAPK12 group activates MAPKAPK2 by phosphorylation.
  TNFRSF1A activates TRADD.
  TRADD activates TRAF2.
  TRAF2 activates CHUK/IKBKB/IKBKG.
  CHUK/IKBKB/IKBKG phosphorylates NFKBIA.
  NFKB1/RELA dissociates from NFKBIA.
  The complex of ATG14 + PIK3C3 + BECN1/BECN2 activates MAP1LC3A group (MAP1LC3A, MAP1LC3B, MAP1LC3C, 100461261 [MAP1LC], 100939510 [MAP1LC]).
  ATG3 activates MAP1LC3A group.
  TP53 induces expression of CDKN1A.
  CDKN1A inhibits CDK4/CDK6.
  CDK4/CDK6 phosphorylates RB1.
  RB1 dissociates from E2F1/E2F2/E2F3.
  GNB1 group (GNB1, GNB2, GNB3, GNB4, GNB5, GNG2, GNG3, GNG4, GNG5, GNG5B, GNG7, GNG8, GNG10, GNG11, GNG12, GNG14, GNG13, GNGT1, GNGT2, 112128563 [GNG5], 112135444 [GNG5]) activates PIK3CG/PIK3R5/PIK3R6 and HRAS/KRAS/NRAS.
  HRAS/KRAS/NRAS activates RAF1.
  RAF1 activates MAP2K1/MAP2K2 by phosphorylation.
  MAP2K1/MAP2K2 activates MAPK1/MAPK3 by phosphorylation.
  MAPK1/MAPK3 activates HIF1A and FOS/JUN by phosphorylation.
  HIF1A induces expression of VEGFA, CXCL1/CXCL3/CXCL2 and FGF2.
  FOS/JUN induces expression of PDGFB, VEGFA, ANGPT2, CXCL1/CXCL3/CXCL2 and FGF2.
  PIK3CG/PIK3R5/PIK3R6 indirectly activates PREX1.
  PREX1 activates RAC1.
  RAC1 indirectly activates MAPK10/MAPK8/MAPK9.
  MAPK10/MAPK8/MAPK9 activates NFKB1/RELA.
  NFKB1/RELA induces expression of IL6, CXCL8/100437488 [IL8]/112128505 [IL8], CXCL1/CXCL3/CXCL2 and FGF2.
  SYK activates HRAS/KRAS/NRAS, PIK3CB group (PIK3CB, PIK3CG, PIK3CA, PIK3CD, PIK3R1, PIK3R3, PIK3R2, PIK3R5) and PLCG2.
  PIK3CB group activates Phosphatidylinositol-3,4,5-trisphosphate.
  Phosphatidylinositol-3,4,5-trisphosphate activates AKT1/AKT3/AKT2.
  AKT1/AKT3/AKT2 indirectly activates MTOR.
  AKT1/AKT3/AKT2 activates CHUK/IKBKB/IKBKG by phosphorylation.
  NFKBIA dissociates from NFKB1/RELA.
  PLCG2 activates D-myo-Inositol 1,4,5-trisphosphate and Diacylglycerol.
  D-myo-Inositol 1,4,5-trisphosphate activates ITPR1/ITPR2/ITPR3.
  ITPR1/ITPR2/ITPR3 activates Calcium cation.
  Calcium cation activates CALM1 group (CALM1, CALM3, CALM2, CALML5, CALML3, CALML6, CALML4, 100455662 [CALM], 103892390 [CALM]).
  CALM1 group binds PPP3CA group (PPP3CA, PPP3CB, PPP3CC, PPP3R2, PPP3R1).
  PPP3CA group activates NFATC1 group (NFATC1, NFATC2, NFATC3, NFATC4) by dephosphorylation.
  NFATC1 group induces expression of RCAN1, CXCL1/CXCL3/CXCL2 and FGF2.
  PLCG1 activates D-myo-Inositol 1,4,5-trisphosphate and Diacylglycerol.
  MAP2K4/MAP2K7 activates MAPK10/MAPK8/MAPK9.
  MAPK10/MAPK8/MAPK9 activates FOS/JUN by phosphorylation.
  IL6ST activates JAK2.
  JAK2 activates STAT3.
  GSK3B inhibits CTNNB1 by phosphorylation.
  CTNNB1 activates TCF7 group (TCF7, TCF7L1, TCF7L2, LEF1).
  TCF7 group induces expression of JUN, CREB1, CCND1 and MYC.

Genes
  PIK3C3 (100445919): phosphatidylinositol 3-kinase catalytic subunit type 3 isoform X1 [K00914; EC 2.7.1.137]
  PIK3CB (100432846): phosphatidylinositol 4,5-bisphosphate 3-kinase catalytic subunit beta isoform isoform X1 [K00922; EC 2.7.1.153]
  PIK3CG (100453085): phosphatidylinositol 4,5-bisphosphate 3-kinase catalytic subunit gamma isoform [K00922, K21289; EC 2.7.1.153, 2.7.1.153]
  PIK3CA (100453779): phosphatidylinositol 4,5-bisphosphate 3-kinase catalytic subunit alpha isoform [K00922; EC 2.7.1.153]
  PIK3CD (103889133): phosphatidylinositol 4,5-bisphosphate 3-kinase catalytic subunit delta isoform isoform X1 [K00922; EC 2.7.1.153]
  PLCG1 (100450941): 1-phosphatidylinositol 4,5-bisphosphate phosphodiesterase gamma-1 isoform X3 [K01116; EC 3.1.4.11]
  CDK4 (100443314): cyclin-dependent kinase 4 [K02089; EC 2.7.11.22]
  CDK6 (100454924): cyclin-dependent kinase 6 [K02091; EC 2.7.11.22]
  CTNNB1 (100173739): catenin beta-1 [K02105]
  BAX (100450682): apoptosis regulator BAX isoform X2 [K02159]
  CALM1 (100172680): calmodulin-1 [K02183]
  CALM3 (100172890): calmodulin [K02183]
  CALM2 (100173214): calmodulin-2 [K02183]
  CALML5 (100436432): calmodulin-like protein 5 [K02183]
  CALML3 (100436811): calmodulin-like protein 3 [K02183]
  CALML6 (100444426): calmodulin-like protein 6 isoform X1 [K02183]
  CALML4 (100451658): calmodulin-like protein 4 isoform X1 [K02183]
  100455662: calmodulin-alpha-like [K02183]
  103892390: calmodulin-like [K02183]
  CASP3 (100435491): caspase-3 [K02187; EC 3.4.22.56]
  FADD (100439256): FAS-associated death domain protein [K02373]
  NFKB1 (100461595): nuclear factor NF-kappa-B p105 subunit isoform X3 [K02580]
  TCF7 (100461234): transcription factor 7 isoform X1 [K02620]
  PIK3R1 (100173589): phosphatidylinositol 3-kinase regulatory subunit alpha [K02649]
  PIK3R3 (100174298): phosphatidylinositol 3-kinase regulatory subunit gamma [K02649]
  PIK3R2 (100437617): phosphatidylinositol 3-kinase regulatory subunit beta [K02649]
  PIK3R5 (100455593): phosphoinositide 3-kinase regulatory subunit 5 isoform X3 [K02649, K21290]
  HRAS (100459427): GTPase HRas isoform X1 [K02833]
  UBA52 (100171555): 60S ribosomal protein L40 [K02927]
  100432760: ubiquitin-like isoform X1 [K02927]
  100936862: LOW QUALITY PROTEIN: ubiquitin-like [K02927]
  103889168: ubiquitin-ribosomal protein eL40 fusion protein-like [K02927]
  RPS27A (100446782): ubiquitin-ribosomal protein eS31 fusion protein [K02977]
  100451360: ubiquitin-ribosomal protein eS31 fusion protein-like [K02977]
  100455469: ubiquitin-40S ribosomal protein S27a [K02977]
  100461061: ubiquitin-ribosomal protein eS31 fusion protein-like [K02977]
  GSK3B (100447772): glycogen synthase kinase-3 beta isoform X1 [K03083; EC 2.7.11.26]
  TNFRSF1A (100438667): tumor necrosis factor receptor superfamily member 1A [K03158]
  TRADD (100442719): tumor necrosis factor receptor type 1-associated DEATH domain protein isoform X1 [K03171]
  TRAF2 (100458089): TNF receptor-associated factor 2 [K03173; EC 2.3.2.27]
  TRAF3 (100460079): TNF receptor-associated factor 3 isoform X1 [K03174]
  C3 (100446798): complement C3 isoform X1 [K03990]
  CCR1 (112132689): C-C chemokine receptor type 1 [K04176]
  CCR3 (100442868): C-C chemokine receptor type 3 isoform X1 [K04178]
  CCR4 (100445664): C-C chemokine receptor type 4 [K04179]
  CCR5 (100190809): C-C chemokine receptor type 5 [K04180]
  CCR8 (100452673): C-C chemokine receptor type 8 [K04183]
  GNG12 (100173039): guanine nucleotide-binding protein G(I)/G(S)/G(O) subunit gamma-12 [K04347]
  GNG14 (112130240): LOW QUALITY PROTEIN: putative guanine nucleotide-binding protein G(I)/G(S)/G(O) subunit gamma-14 [K04347]
  PPP3CA (100174530): protein phosphatase 3 catalytic subunit alpha [K04348; EC 3.1.3.16]
  PPP3CB (100436675): serine/threonine-protein phosphatase 2B catalytic subunit beta isoform isoform X9 [K04348; EC 3.1.3.16]
  PPP3CC (100455542): serine/threonine-protein phosphatase 2B catalytic subunit gamma isoform isoform X1 [K04348; EC 3.1.3.16]
  RAF1 (100173732): RAF proto-oncogene serine/threonine-protein kinase [K04366; EC 2.7.11.1]
  MAP2K1 (100446021): dual specificity mitogen-activated protein kinase kinase 1 [K04368; EC 2.7.12.2]
  MAP2K2 (100450988): dual specificity mitogen-activated protein kinase kinase 2 isoform X1 [K04369; EC 2.7.12.2]
  MAPK1 (100169740): mitogen-activated protein kinase 1 [K04371; EC 2.7.11.24]
  MAPK3 (100431824): mitogen-activated protein kinase 3 [K04371; EC 2.7.11.24]
  MYC (100456735): myc proto-oncogene protein [K04377]
  FOS (100462290): protein c-Fos [K04379]
  RAC1 (100443271): ras-related C3 botulinum toxin substrate 1 isoform X2 [K04392]
  CASP8 (100172115): caspase-8 [K04398; EC 3.4.22.61]
  CASP9 (100460459): caspase-9 isoform X1 [K04399; EC 3.4.22.62]
  MAP2K4 (100439299): dual specificity mitogen-activated protein kinase kinase 4 isoform X2 [K04430; EC 2.7.12.2]
  MAP2K7 (100431600): dual specificity mitogen-activated protein kinase kinase 7 isoform X3 [K04431; EC 2.7.12.2]
  MAP2K6 (100448382): dual specificity mitogen-activated protein kinase kinase 6 isoform X1 [K04433; EC 2.7.12.2]
  MAPK10 (100174482): mitogen-activated protein kinase 10 [K04440; EC 2.7.11.24]
  MAPK8 (100437424): mitogen-activated protein kinase 8 isoform X1 [K04440; EC 2.7.11.24]
  MAPK9 (100459133): mitogen-activated protein kinase 9 isoform X1 [K04440; EC 2.7.11.24]
  MAPK12 (100437263): mitogen-activated protein kinase 12 isoform X2 [K04441; EC 2.7.11.24]
  MAPK11 (100438358): mitogen-activated protein kinase 11 isoform X1 [K04441; EC 2.7.11.24]
  MAPK14 (100449269): mitogen-activated protein kinase 14 isoform X1 [K04441; EC 2.7.11.24]
  MAPK13 (100449853): mitogen-activated protein kinase 13 isoform X1 [K04441; EC 2.7.11.24]
  MAPKAPK2 (100446757): MAP kinase-activated protein kinase 2 [K04443; EC 2.7.11.1]
  NFATC1 (100436209): nuclear factor of activated T-cells, cytoplasmic 1 isoform X1 [K04446]
  JAK2 (100172517): tyrosine-protein kinase JAK2 [K04447; EC 2.7.10.2]
  JUN (100450292): transcription factor Jun [K04448]
  TP53 (100435218): cellular tumor antigen p53 [K04451]
  AKT1 (100442100): RAC-alpha serine/threonine-protein kinase isoform X2 [K04456; EC 2.7.11.1]
  AKT3 (100448114): RAC-gamma serine/threonine-protein kinase isoform X1 [K04456; EC 2.7.11.1]
  AKT2 (100454279): RAC-beta serine/threonine-protein kinase isoform X3 [K04456; EC 2.7.11.1]
  CHUK (100174735): inhibitor of nuclear factor kappa-B kinase subunit alpha [K04467; EC 2.7.11.10]
  TCF7L1 (100436197): transcription factor 7-like 1 [K04490]
  TCF7L2 (100434811): transcription factor 7-like 2 isoform X1 [K04491]
  LEF1 (100447785): lymphoid enhancer-binding factor 1 isoform X2 [K04492]
  CREBBP (100445634): CREB-binding protein isoform X2 [K04498; EC 2.3.1.48]
  EP300 (100455260): histone acetyltransferase p300 isoform X4 [K04498; EC 2.3.1.48]
  CCND1 (100171625): G1/S-specific cyclin-D1 [K04503]
  GNB1 (100173664): guanine nucleotide-binding protein G(I)/G(S)/G(T) subunit beta-1 [K04536]
  GNB2 (100458183): guanine nucleotide-binding protein G(I)/G(S)/G(T) subunit beta-2 [K04537]
  GNB4 (100455858): guanine nucleotide-binding protein subunit beta-4 [K04538]
  GNB5 (100171833): guanine nucleotide-binding protein subunit beta-5 [K04539]
  GNG3 (100453366): guanine nucleotide-binding protein G(I)/G(S)/G(O) subunit gamma-3 [K04540]
  GNG4 (100190818): guanine nucleotide-binding protein G(I)/G(S)/G(O) subunit gamma-4 [K04541]
  GNG5 (100171710): guanine nucleotide-binding protein G(I)/G(S)/G(O) subunit gamma-5 [K04542]
  112128563: guanine nucleotide-binding protein G(I)/G(S)/G(O) subunit gamma-5 [K04542]
  GNG5B (112130895): guanine nucleotide-binding protein G(I)/G(S)/G(O) subunit gamma-5 [K04542]
  112135444: guanine nucleotide-binding protein G(I)/G(S)/G(O) subunit gamma-5 [K04542]
  GNG7 (100453407): guanine nucleotide-binding protein G(I)/G(S)/G(O) subunit gamma-7 [K04543]
  GNG8 (112130221): guanine nucleotide-binding protein G(I)/G(S)/G(O) subunit gamma-8 [K04544]
  GNG10 (100433177): guanine nucleotide-binding protein G(I)/G(S)/G(O) subunit gamma-10 [K04545]
  GNG11 (100439475): guanine nucleotide-binding protein G(I)/G(S)/G(O) subunit gamma-11 isoform X2 [K04546]
  GNG13 (112129369): guanine nucleotide-binding protein G(I)/G(S)/G(O) subunit gamma-13 [K04547]
  GNGT1 (100439849): guanine nucleotide-binding protein G(T) subunit gamma-T1 isoform X1 [K04548]
  GNGT2 (100452739): guanine nucleotide-binding protein G(I)/G(S)/G(O) subunit gamma-T2 [K04549]
  STAT3 (100171541): signal transducer and activator of transcription 3 [K04692]
  IRF9 (100455089): interferon regulatory factor 9 [K04693]
  BID (100173269): BH3-interacting domain death agonist [K04726]
  NFKBIA (100459445): NF-kappa-B inhibitor alpha [K04734]
  RELA (100456049): transcription factor p65 isoform X1 [K04735]
  ITPR1 (100445922): inositol 1,4,5-trisphosphate receptor type 1 isoform X1 [K04958]
  ITPR2 (100434318): inositol 1,4,5-trisphosphate receptor type 2 isoform X1 [K04959]
  ITPR3 (100434127): inositol 1,4,5-trisphosphate receptor type 3 isoform X1 [K04960]
  IL6ST (100451191): interleukin-6 receptor subunit beta isoform X1 [K05060]
  IFNAR1 (100443118): interferon alpha/beta receptor 1 isoform X1 [K05130]
  IFNAR2 (100441293): interferon alpha/beta receptor 2 isoform X1 [K05131]
  IFNGR1 (100171593): interferon gamma receptor 1 precursor [K05132]
  TLR3 (100442382): toll-like receptor 3 [K05401]
  IL6 (100453941): interleukin-6 isoform X2 [K05405]
  TBK1 (100433568): serine/threonine-protein kinase TBK1 isoform X2 [K05410; EC 2.7.11.10]
  IRF3 (100441280): interferon regulatory factor 3 isoform X1 [K05411]
  CD86 (100432838): T-lymphocyte activation antigen CD86 isoform X1 [K05413]
  100432153: interferon alpha-1/13 [K05414]
  IFNA8 (100432532): interferon alpha-8 [K05414]
  IFNA2 (100432906): interferon alpha-2 [K05414]
  100433301: interferon alpha-1/13-like [K05414]
  IFNA6 (100434036): interferon alpha-6 [K05414]
  100434796: interferon alpha-5 [K05414]
  100435169: interferon alpha-14 [K05414]
  100437034: interferon alpha-4-like [K05414]
  100438149: interferon alpha-4-like [K05414]
  100438871: interferon alpha-17-like [K05414]
  IFNA21 (100439978): interferon alpha-21 [K05414]
  100443523: interferon alpha-4-like [K05414]
  100445711: interferon alpha-10-like [K05414]
  100459543: interferon alpha-10 [K05414]
  112134962: interferon alpha-10-like [K05414]
  134759750: interferon alpha-4-like [K05414]
  IFNB1 (100441074): interferon beta [K05415]
  CSF2 (100447424): granulocyte-macrophage colony-stimulating factor [K05427]
  VEGFA (100448769): vascular endothelial growth factor A, long form isoform X1 [K05448]
  ANGPT2 (100459533): angiopoietin-2 isoform X2 [K05466]
  CXCL1 (100438959): growth-regulated alpha protein [K05505]
  CXCL3 (100440799): C-X-C motif chemokine 3 [K05505]
  CXCL2 (100441532): C-X-C motif chemokine 2 [K05505]
  SRC (100436498): proto-oncogene tyrosine-protein kinase Src isoform X1 [K05704; EC 2.7.10.2]
  TICAM1 (100455734): TIR domain-containing adapter molecule 1 [K05842]
  LYN (100447326): tyrosine-protein kinase Lyn isoform X1 [K05854; EC 2.7.10.2]
  SYK (100438875): tyrosine-protein kinase SYK isoform X1 [K05855; EC 2.7.10.2]
  PLCG2 (100457650): 1-phosphatidylinositol 4,5-bisphosphate phosphodiesterase gamma-2 isoform X1 [K05859; EC 3.1.4.11]
  CREB1 (100294619): cyclic AMP-responsive element-binding protein 1 [K05870]
  PPP3R2 (100461146): calcineurin subunit B type 2 [K06268]
  PPP3R1 (103889825): calcineurin subunit B type 1 [K06268]
  ICAM1 (100437727): intercellular adhesion molecule 1 [K06490]
  RB1 (100462155): retinoblastoma-associated protein isoform X1 [K06618]
  E2F1 (100435851): transcription factor E2F1 [K06620, K17454]
  E2F3 (100448297): transcription factor E2F3 isoform X1 [K06620]
  CDKN1A (100453682): cyclin-dependent kinase inhibitor 1 isoform X2 [K06625]
  DKFZP469M1914 (100173719): major histocompatibility complex, class I, C precursor [K06751]
  DKFZP469I0912 (100189734): DKFZP469I0912 protein isoform X1 [K06751]
  100432875: HLA class I histocompatibility antigen, alpha chain F isoform X1 [K06751]
  100435133: saoe class I histocompatibility antigen, A alpha chain-like [K06751]
  100435866: popy Class I histocompatibility antigen, A-1 alpha chain [K06751]
  100438533: patr class I histocompatibility antigen, B-2 alpha chain isoform X1 [K06751]
  100440558: popy class I histocompatibility antigen, alpha chain E isoform X3 [K06751]
  100449631: LOW QUALITY PROTEIN: patr class I histocompatibility antigen, A-126 alpha chain-like [K06751]
  100450716: HLA class I histocompatibility antigen, alpha chain G isoform X1 [K06751]
  100452132: class I histocompatibility antigen, Gogo-B*0102 alpha chain isoform X1 [K06751]
  100456603: LOW QUALITY PROTEIN: patr class I histocompatibility antigen, A-126 alpha chain-like [K06751]
  MTOR (100456786): serine/threonine-protein kinase mTOR [K07203; EC 2.7.11.1]
  IKBKB (100440586): inhibitor of nuclear factor kappa-B kinase subunit beta isoform X5 [K07209; EC 2.7.11.10]
  IKBKG (100449496): NF-kappa-B essential modulator isoform X1 [K07210]
  IKBKE (100448480): inhibitor of nuclear factor kappa-B kinase subunit epsilon [K07211; EC 2.7.11.10]
  GNB3 (100453483): guanine nucleotide-binding protein G(I)/G(S)/G(T) subunit beta-3 isoform X2 [K07825]
  GNG2 (100172647): guanine nucleotide-binding protein G(I)/G(S)/G(O) subunit gamma-2 [K07826]
  KRAS (100462513): GTPase KRas isoform X1 [K07827]
  NRAS (100174317): GTPase NRas [K07828]
  100438364: MHC class I-related protein [K07985]
  MICB (100444949): MHC class I-related protein [K07985]
  HIF1A (100173994): hypoxia-inducible factor 1-alpha [K08268]
  BECN1 (100173145): beclin-1 [K08334]
  BECN2 (100453615): beclin-2 [K08334]
  ATG3 (100431725): ubiquitin-like-conjugating enzyme ATG3 [K08343]
  CYCS (100171479): cytochrome c [K08738]
  100445149: cytochrome c [K08738]
  100446348: cytochrome c [K08738]
  100462404: cytochrome c [K08738]
  112128551: cytochrome c [K08738]
  112128606: cytochrome c [K08738]
  112128607: cytochrome c-like [K08738]
  112130824: cytochrome c [K08738]
  112132396: cytochrome c [K08738]
  112133797: cytochrome c-like [K08738]
  112134371: cytochrome c [K08738]
  112134675: cytochrome c [K08738]
  112134685: cytochrome c [K08738]
  112134960: cytochrome c [K08738]
  112135506: cytochrome c [K08738]
  134759925: cytochrome c [K08738]
  UBB (100451913): ubiquitin [K08770]
  UBC (100460673): polyubiquitin-C [K08770]
  HCK (100455620): tyrosine-protein kinase HCK [K08893; EC 2.7.10.2]
  E2F2 (100458002): transcription factor E2F2 isoform X1 [K09389]
  IRF7 (100460542): interferon regulatory factor 7 isoform X2 [K09447]
  CXCL8 (100437111): interleukin-8 [K10030]
  100437488: LOW QUALITY PROTEIN: interleukin-8 [K10030]
  112128505: interleukin-8 [K10030]
  CLEC2B (100453852): C-type lectin domain family 2 member B [K10071]
  MAP1LC3A (100443485): microtubule-associated proteins 1A/1B light chain 3A isoform X1 [K10435]
  MAP1LC3B (100445030): microtubule-associated proteins 1A/1B light chain 3B isoform X1 [K10435]
  MAP1LC3C (100456715): microtubule-associated proteins 1A/1B light chain 3C [K10435]
  100461261: microtubule-associated proteins 1A/1B light chain 3B-like [K10435]
  100939510: LOW QUALITY PROTEIN: microtubule-associated proteins 1A/1B light chain 3B [K10435]
  JAK1 (100433477): tyrosine-protein kinase JAK1 isoform X1 [K11217; EC 2.7.10.2]
  TYK2 (100439493): LOW QUALITY PROTEIN: non-receptor tyrosine-protein kinase TYK2 [K11219; EC 2.7.10.2]
  STAT1 (100173683): signal transducer and activator of transcription 1-alpha/beta [K11220]
  STAT2 (100452011): signal transducer and activator of transcription 2 isoform X1 [K11221]
  PTGS2 (100436566): prostaglandin G/H synthase 2 [K11987; EC 1.14.99.1]
  PREX1 (100436617): phosphatidylinositol 3,4,5-trisphosphate-dependent Rac exchanger 1 protein isoform X1 [K12365]
  BAK1 (100432001): bcl-2 homologous antagonist/killer isoform X1 [K14021]
  100460189: Bcl-2 homologous antagonist/killer [K14021]
  ZFP36 (100444984): mRNA decay activator protein ZFP36 [K15308]
  EIF2AK2 (100173054): interferon-induced, double-stranded RNA-activated protein kinase isoform X1 [K16195; EC 2.7.11.1]
  NFATC2 (100450332): nuclear factor of activated T-cells, cytoplasmic 2 isoform X1 [K17332]
  NFATC3 (100458008): nuclear factor of activated T-cells, cytoplasmic 3 isoform X3 [K17333]
  NFATC4 (100461543): LOW QUALITY PROTEIN: nuclear factor of activated T-cells, cytoplasmic 4 [K17334]
  PDGFB (100460243): platelet-derived growth factor subunit B [K17386]
  ATG14 (100454608): beclin 1-associated autophagy-related key regulator [K17889]
  RCAN1 (100171642): calcipressin-1 [K17901]
  FGF2 (100459751): fibroblast growth factor 2 [K18497]
  PIK3R6 (100455956): phosphoinositide 3-kinase regulatory subunit 6 [K21290]
  CD200R1 (100460470): cell surface glycoprotein CD200 receptor [K21668]
  CD200R1L (100462070): cell surface glycoprotein CD200 receptor [K21668]
